Organism: Falcunculus frontatus. Proteins placed by automatic annotation (unreviewed entries).

Sub-pathway: GDP-L-fucose from GDP-alpha-D-mannose
Step 1 of 2: GDP-mannose 4,6-dehydratase (EC 4.2.1.47). Genes: Gmds (FALFRO_R06926, A0A7K6LN72)
  GDP-alpha-D-mannose = GDP-4-dehydro-alpha-D-rhamnose + H2O [RHEA:23820]
Step 2 of 2: GDP-L-fucose synthase (EC 1.1.1.271). Genes: Tsta3 (FALFRO_R07568, A0A7K6LNV3)
  GDP-beta-L-fucose + NADP(+) = GDP-4-dehydro-alpha-D-rhamnose + NADPH + H(+) [RHEA:18885]

Pathway: GDP-L-fucose biosynthesis via de novo pathway (nucleotide-sugar biosynthesis) in Falcunculus frontatus.
